# Glyoxylate and dicarboxylate metabolism - Actinomyces urogenitalis
KEGG pathway auo00630
Organism: Actinomyces urogenitalis (Prokaryotes > Bacteria > Actinomycetota > Actinomyces)
Genes are placed on KEGG's reference pathway by orthology. The organism may not use every step.
Only part of this genome's gene assignments is listed here.
Class: Metabolism > Carbohydrate metabolism

[Glyoxylate cycle (module M00012, partly present)]
Step 1: Acetyl-CoA + Oxaloacetate <=> Citrate. Citrate + CoA <=> Acetyl-CoA + H2O + Oxaloacetate (R00351, EC 2.3.3.1). Catalysed by citrate synthase: R3I39_04250.
Step 2: Citrate <=> cis-Aconitate. Citrate <=> cis-Aconitate + H2O (R01325, EC 4.2.1.3). Catalysed by aconitate hydratase: acnA (R3I39_07850).
Step 3: cis-Aconitate <=> Isocitrate. Isocitrate <=> cis-Aconitate + H2O (R01900, EC 4.2.1.3). Catalysed by aconitate hydratase: acnA.
Step 4: Isocitrate => Glyoxylate. Reaction R00479.
Step 5: Acetyl-CoA + Glyoxylate => (S)-Malate. Reaction R00472 or R00473 then R10612.
Step 6: (S)-Malate <=> Oxaloacetate. (S)-Malate + NAD+ <=> Oxaloacetate + NADH + H+ (R00342, EC 1.1.1.37). Catalysed by malate dehydrogenase: R3I39_05510.

[Further reactions]
Propanoyl-CoA => (S)-Methylmalonyl-CoA. ATP + Propanoyl-CoA + HCO3- <=> ADP + Orthophosphate + (S)-Methylmalonyl-CoA (R01859, EC 6.4.1.3). Catalysed by propionyl-CoA carboxylase beta subunit: R3I39_08525; acetyl-CoA/propionyl-CoA/long-chain acyl-CoA carboxylase, biotin carboxylase, biotin carboxyl carrier protein: R3I39_08530.
2-Phosphoglycolate => Glycolate. 2-Phosphoglycolate + H2O <=> Glycolate + Orthophosphate (R01334, EC 3.1.3.18). Catalysed by phosphoglycolate phosphatase: R3I39_07915.
Glyoxylate + L-Glutamate => 2-Oxoglutarate + Glycine. Glycine + 2-Oxoglutarate <=> Glyoxylate + L-Glutamate (R00372, EC 2.6.1.-). Catalysed by 2-aminoadipate transaminase: R3I39_02640.
Glyoxylate => Glycine. L-Alanine + Glyoxylate <=> Pyruvate + Glycine (R00369, EC 2.6.1.-). Catalysed by 2-aminoadipate transaminase: R3I39_02640.
Glycine => L-Serine. 5,10-Methylenetetrahydrofolate + Glycine + H2O <=> Tetrahydrofolate + L-Serine (R00945, EC 2.1.2.1). Catalysed by glycine hydroxymethyltransferase: glyA (R3I39_10850).
Glycine => Ammonia. Glycine + Tetrahydrofolate + NAD+ <=> 5,10-Methylenetetrahydrofolate + Ammonia + CO2 + NADH + H+ (R01221, EC 1.4.1.27). Catalysed by glycine cleavage system P protein (glycine dehydrogenase): gcvP (R3I39_06890); dihydrolipoyl dehydrogenase: lpdA (R3I39_08945); glycine cleavage system T protein (aminomethyltransferase): R3I39_06885; glycine cleavage system H protein: gcvH (R3I39_06880).
Formate <=> CO2. Formate + NAD+ <=> H+ + CO2 + NADH (R00519, EC 1.17.1.9). Catalysed by formate dehydrogenase major subunit: fdh (R3I39_08755); formate dehydrogenase iron-sulfur subunit: R3I39_08750.
2-Oxoglutarate + Glyoxylate => 2-Hydroxy-3-oxoadipate. 2-Hydroxy-3-oxoadipate + CO2 <=> 2-Oxoglutarate + Glyoxylate (R00474, EC 2.2.1.5). Catalysed by multifunctional 2-oxoglutarate metabolism enzyme: R3I39_05140.
L-Glutamate => L-Glutamine. ATP + L-Glutamate + Ammonia <=> ADP + Orthophosphate + L-Glutamine (R00253, EC 6.3.1.2). Catalysed by glutamine synthetase: glnA (R3I39_08985), R3I39_09020.
Hydroxypyruvate <=> 2-Hydroxy-3-oxopropanoate (R01394, EC 5.3.1.22). Catalysed by hydroxypyruvate isomerase: R3I39_00680.
D-Glycerate => 2-Phospho-D-glycerate. D-Glycerate + ATP <=> 2-Phospho-D-glycerate + ADP (R08572, EC 2.7.1.165). Catalysed by glycerate 2-kinase: R3I39_09375, R3I39_10530.
4-Hydroxy-2-oxoglutarate <=> Pyruvate + Glyoxylate (R00470, EC 4.1.3.42). Catalysed by 2-dehydro-3-deoxyphosphogluconate aldolase / (4S)-4-hydroxy-2-oxoglutarate aldolase: R3I39_01130, R3I39_02950.
N-Formylderivatives => Formate. 10-Formyltetrahydrofolate + H2O <=> Formate + Tetrahydrofolate (R00944, EC 3.5.1.10). Catalysed by formyltetrahydrofolate deformylase: purU (R3I39_10930).

[Modules complete in this genome]
Glycine cleavage system (M00621)
